Protein neddylation in Mycena indigotica

Class: Protein modification. Proteins placed by automatic annotation (unreviewed entries).

Other members. Genes: MIND_01021900 (A0A8H6S9V2), MIND_00142000 (A0A8H6TFC9)
